Vesicle trafficking > ER export trafficking > Coat protein II (COPII) coatomer machinery > coat protein recruiting
Digitaria exilis, MapMan bin assignment (PLAZA 5.0)

Identifier: 22.1.1.2
Parent bin: Vesicle trafficking > ER export trafficking > Coat protein II (COPII) coatomer machinery
Child terms with annotated genes: Vesicle trafficking > ER export trafficking > Coat protein II (COPII) coatomer machinery > coat protein recruiting > small GTPase (Sar1) (8); Vesicle trafficking > ER export trafficking > Coat protein II (COPII) coatomer machinery > coat protein recruiting > Sar1-GTPase-regulating protein (Sec16) (7)

Vesicle trafficking > ER export trafficking > Coat protein II (COPII) coatomer machinery > coat protein recruiting > small GTPase (Sar1) (8):
- Dexi3A01G0032290
- Dexi3B01G0033770
- Dexi5A01G0011220
- Dexi5A01G0015220
- Dexi5B01G0011510
- Dexi5B01G0015360
- Dexi8A01G0008920
- Dexi8B01G0007790

Vesicle trafficking > ER export trafficking > Coat protein II (COPII) coatomer machinery > coat protein recruiting > Sar1-GTPase-regulating protein (Sec16) (7):
Dexi1A01G0000580, Dexi1B01G0000480, DexiUA01G0024620, Dexi4B01G0000420, DexiUA01G0009430, DexiUA01G0020340, Dexi4A01G0000360
